Gut microbiome atlas model msp_0119: Ascorbate and aldarate metabolism
Organism: unclassified Acidaminococcaceae (metagenomic species pangenome msp_0119)
3 reactions.
The model file names no subsystems; reactions are grouped by the subsystem or pathway that their identifiers have in BiGG, VMH, KEGG or MetaCyc, so a group may be only a fragment of its pathway.

reaction | equation | compartment | EC | gene rule | PMID
rxn07486 | L-Ascorbate + H+ + Protein N-pros-phosphohistidine -> Protein histidine + L-Ascorbate 6-phosphate | cytosol | 2.7.1.69 | - | -
L-ascorbate 6-phosphate lactonase | H2O + L-Ascorbate 6-phosphate -> 3-keto-L-gulonate-6-phosphate | cytosol | 3.1.1.- | - | -
rxn07489 | H2O + L-Galactose 1-phosphate -> Phosphate + H+ + L-Galactose | cytosol | 3.1.3.- | - | -